Fructose and mannose metabolism in Coprobacter fastidiosus NSB1
Subsystem of AGORA2 Coprobacter fastidiosus NSB1, a genome-scale metabolic model of Coprobacter fastidiosus NSB1, version 2.01. It holds 10 reactions and 14 genes.

1. D-Fructose 1-Phosphate D-Glyceraldehyde-3-Phosphate-Lyase (FBA2), EC 4.1.2.13
   D-Fructose 1-phosphate <=> Dihydroxyacetone phosphate + D-Glyceraldehyde  (cytosol)
   Genes: NSB1T_RS19880

2. Hexokinase (D-Mannose:ATP) (HEX4), EC 2.7.1.1, 2.7.1.7
   ATP + D-Mannose => ADP + H+ + D-Mannose 6-phosphate  (cytosol)

3. Mannose-6-Phosphate Isomerase (MAN6PI), EC 5.3.1.8
   D-Mannose 6-phosphate <=> D-Fructose 6-phosphate  (cytosol)
   Genes: NSB1T_RS26875 or NSB1T_RS23255

4. Phosphomannomutase (PMANM), EC 5.4.2.8
   D-Mannose 1-phosphate <=> D-Mannose 6-phosphate  (cytosol)
   Genes: NSB1T_RS21700

5. Mannose-1-Phosphate Guanylyltransferase (GDP) (MAN1PT2), EC 2.7.7.22
   GDP + H+ + D-Mannose 1-phosphate => GDP-alpha-D-mannose(2-) + phosphate  (cytosol)
   Genes: NSB1T_RS21965 or NSB1T_RS17275

6. GDP-D-Mannose Dehydratase (GMAND), EC 4.2.1.47
   GDP-alpha-D-mannose(2-) => GDP-4-dehydro-6-deoxy-alpha-D-mannose(2-) + H2O  (cytosol)
   Genes: NSB1T_RS21955

7. GDP-L-Fucose Synthase (GFUCS), EC 1.1.1.271
   GDP-4-dehydro-6-deoxy-alpha-D-mannose(2-) + H+ + NADPH => GDP-L-fucose(2-) + NADP+  (cytosol)
   Genes: NSB1T_RS21950

8. Alpha-galactosidase (EC 3.2.1.22) (MANA4)
   H2O + mannotriose (beta-1,4) <=> D-Galactose + Melibiose  (cytosol)
   Genes: NSB1T_RS17035 or NSB1T_RS18720 or NSB1T_RS18790

9. xylose isomerase (XYLI2), EC 5.3.1.5
   D-glucose <=> D-Fructose  (cytosol)
   Genes: NSB1T_RS21525

10. Hexokinase (D-Fructose:ATP) (HEX7), EC 2.7.1.1, 2.7.1.4
   ATP + D-Fructose => ADP + D-Fructose 6-phosphate + H+  (cytosol)
   Genes: NSB1T_RS20065 or NSB1T_RS17495